GDP-L-fucose biosynthesis via de novo pathway in Albugo candida

Class: Nucleotide-sugar biosynthesis. Proteins placed by automatic annotation (unreviewed entries).

Other members. Genes: BN9_029950 (A0A024G7A8)
